Gut microbiome atlas model msp_0597: Pantothenate and CoA biosynthesis
Organism: unclassified Clostridiales 5 (metagenomic species pangenome msp_0597)
10 reactions.
The model file names no subsystems; reactions are grouped by the subsystem or pathway that their identifiers have in BiGG, VMH, KEGG or MetaCyc, so a group may be only a fragment of its pathway.

- 2,3-Dihydroxy-isovalerate → H2O + 3-Methyl-2-oxobutanoate in the cytosol. 2,3-Dihydroxy-3-methylbutanoate hydro-lyase (EC 4.2.1.9), no gene assigned.
- NADPH + H+ + 2-Dehydropantoate → NADP + Pantoate in the cytosol. (R)-Pantoate:NADP+ 2-oxidoreductase (EC 1.1.1.169), no gene assigned.
- ATP + Pantetheine → ADP + Phosphopantetheine in the cytosol. ATP:pantothenate 4'-phosphotransferase (EC 2.7.1.33, 2.7.1.34), no gene assigned.
- ATP + Phosphopantetheine ⇌ PPi + Dephospho-CoA in the cytosol. ATP:pantetheine-4'-phosphate adenylyltransferase (EC 2.7.7.3), no gene assigned.
- ATP + Dephospho-CoA → ADP + CoA in the cytosol. ATP:dephospho-CoA 3'-phosphotransferase (EC 2.7.1.24), no gene assigned.
- ATP + N-Pantothenoylcysteine ⇌ ADP + (R)-4'-Phosphopantothenoyl-L-cysteine in the cytosol. ATP:pantothenate 4'-phosphotransferase (EC 2.7.1.33), no gene assigned.
- H+ + (R)-4'-Phosphopantothenoyl-L-cysteine → CO2 + Phosphopantetheine in the cytosol. N-[(R)-4'-Phosphopantothenoyl]-L-cysteine carboxy-lyase (EC 4.1.1.36), no gene assigned.
- CoA + apo-ACP → Adenosine 3-5-bisphosphate + ACP in the cytosol. CoA:apo-[acyl-carrier-protein] pantetheinephosphotransferase (EC 2.7.8.7), no gene assigned.
- ATP + PAN → ADP + 4-phosphopantothenate in the cytosol. ATP:pantothenate 4'-phosphotransferase (EC 2.7.1.33), no gene assigned.
- CTP + L-Cysteine + 4-phosphopantothenate → PPi + CMP + (R)-4'-Phosphopantothenoyl-L-cysteine in the cytosol. phosphopantothenate-cysteine ligase (EC 6.3.2.5), no gene assigned.